Butanoate metabolism - Burkholderia metallica
KEGG pathway bmec00650
Organism: Burkholderia metallica (Prokaryotes > Bacteria > Betaproteobacteria > Burkholderia)
The steps and any description are KEGG's general ones. This genome's genes are matched to them by orthology.
Class: Metabolism > Carbohydrate metabolism

[Ketone body biosynthesis, acetyl-CoA => acetoacetate/3-hydroxybutyrate/acetone (module M00088, partly present)]
1) Acetyl-CoA <=> Acetoacetyl-CoA. 2 Acetyl-CoA <=> CoA + Acetoacetyl-CoA (R00238, EC 2.3.1.9). Catalysed by acetyl-CoA C-acetyltransferase: WJ16_09175, WJ16_14120, WJ16_16600, WJ16_17320.
2) Acetoacetyl-CoA + Acetyl-CoA => (S)-3-Hydroxy-3-methylglutaryl-CoA. Reaction R01978. No gene is listed for this step.
3) (S)-3-Hydroxy-3-methylglutaryl-CoA => Acetoacetate + Acetyl-CoA. (S)-3-Hydroxy-3-methylglutaryl-CoA <=> Acetyl-CoA + Acetoacetate (R01360, EC 4.1.3.4). Catalysed by hydroxymethylglutaryl-CoA lyase: WJ16_08520, WJ16_15025.
4) Acetoacetate <=> (R)-3-Hydroxybutanoate. (R)-3-Hydroxybutanoate + NAD+ <=> Acetoacetate + NADH + H+ (R01361, EC 1.1.1.30). Catalysed by 3-hydroxybutyrate dehydrogenase: WJ16_11485, WJ16_19910.
5) From the product of step 3: Acetoacetate => Acetone. Acetoacetate <=> Acetone + CO2 (R01366, EC 4.1.1.4). Catalysed by acetoacetate decarboxylase: WJ16_19915.

[GABA (gamma-Aminobutyrate) shunt (module M00027, partly present)]
1) L-Glutamate => 4-Aminobutanoate. Reaction R00261. No gene is listed for this step.
2) 4-Aminobutanoate <=> Succinate semialdehyde. 4-Aminobutanoate + 2-Oxoglutarate <=> Succinate semialdehyde + L-Glutamate (R01648, EC 2.6.1.19). Catalysed by 4-aminobutyrate aminotransferase: WJ16_31335.
3) Succinate semialdehyde => Succinate. Succinate semialdehyde + NAD+ + H2O <=> Succinate + NADH + H+ (R00713, EC 1.2.1.16). Catalysed by succinate-semialdehyde dehydrogenase / glutarate-semialdehyde dehydrogenase: gabD (WJ16_16805), WJ16_18520, WJ16_26055, gabD (WJ16_26370), gabD (WJ16_31340). Alternatively: Succinate semialdehyde + NADP+ + H2O <=> Succinate + NADPH + H+ (R00714, EC 1.2.1.16, 1.2.1.79). Catalysed by succinate-semialdehyde dehydrogenase / glutarate-semialdehyde dehydrogenase: gabD, WJ16_18520, WJ16_26055.

[Further reactions]
- Acetoacetate <=> Acetoacetyl-CoA. Succinyl-CoA + Acetoacetate <=> Succinate + Acetoacetyl-CoA (R00410, EC 2.8.3.5). Catalysed by 3-oxoacid CoA-transferase subunit A: WJ16_07080; 3-oxoacid CoA-transferase subunit B: WJ16_07085.
- Propan-2-ol <=> Acetone. Propan-2-ol + NAD+ <=> Acetone + NADH + H+ (R10703, EC 1.1.1.-). Catalysed by alcohol dehydrogenase: WJ16_26175.
- Succinate <=> Fumarate. Quinone + Succinate <=> Hydroquinone + Fumarate (R02164, EC 1.3.5.1). Catalysed by succinate dehydrogenase flavoprotein subunit: WJ16_23785; succinate dehydrogenase iron-sulfur subunit: sdhB (WJ16_23790); succinate dehydrogenase cytochrome b subunit: WJ16_23775; succinate dehydrogenase membrane anchor subunit: WJ16_23780.
- (R)-Malate <=> Pyruvate. (R)-Malate + NAD+ <=> Pyruvate + CO2 + NADH + H+ (R00215, EC 1.1.1.83). Catalysed by tartrate dehydrogenase/decarboxylase / D-malate dehydrogenase: WJ16_19880, WJ16_22625.
- Pyruvate => (S)-2-Acetolactate. (S)-2-Acetolactate + CO2 <=> 2 Pyruvate (R00226, EC 2.2.1.6). Catalysed by acetolactate synthase I/II/III large subunit: WJ16_00690, WJ16_11775, WJ16_18560, WJ16_23060, WJ16_27975; acetolactate synthase I/III small subunit: WJ16_11770.
- (R)-Acetoin <=> (R,R)-Butane-2,3-diol. (R,R)-Butane-2,3-diol + NAD+ <=> (R)-Acetoin + NADH + H+ (R02946, EC 1.1.1.4). Catalysed by (R,R)-butanediol dehydrogenase / meso-butanediol dehydrogenase / diacetyl reductase: WJ16_20050, WJ16_27275; meso-butanediol dehydrogenase / (S,S)-butanediol dehydrogenase / diacetyl reductase: WJ16_09430.
- Diacetyl => (R)-Acetoin. (R)-Acetoin + NAD+ <=> Diacetyl + NADH + H+ (R02855, EC 1.1.1.303). Catalysed by (R,R)-butanediol dehydrogenase / meso-butanediol dehydrogenase / diacetyl reductase: WJ16_20050, WJ16_27275; meso-butanediol dehydrogenase / (S,S)-butanediol dehydrogenase / diacetyl reductase: WJ16_09430.
- Diacetyl => (S)-Acetoin. Diacetyl + NADH + H+ <=> (S)-Acetoin + NAD+ (R09078, EC 1.1.1.304). Catalysed by meso-butanediol dehydrogenase / (S,S)-butanediol dehydrogenase / diacetyl reductase: WJ16_09430.
- (S)-Acetoin <=> (S,S)-Butane-2,3-diol. (S,S)-Butane-2,3-diol + NAD+ <=> (S)-Acetoin + NADH + H+ (R03707, EC 1.1.1.76). Catalysed by meso-butanediol dehydrogenase / (S,S)-butanediol dehydrogenase / diacetyl reductase: WJ16_09430.
- Butanal => Butanoyl-CoA. Butanal + CoA + NAD+ <=> Butanoyl-CoA + NADH + H+ (R01172, EC 1.2.1.10, 1.2.1.87). Catalysed by acetaldehyde dehydrogenase: WJ16_20005; acetaldehyde/propanal dehydrogenase: WJ16_26795.
- Crotonoyl-CoA => Butanoyl-CoA. Butanoyl-CoA + NAD+ <=> Crotonoyl-CoA + NADH + H+ (R01171, EC 1.3.1.44). Catalysed by enoyl-[acyl-carrier protein] reductase / trans-2-enoyl-CoA reductase (NAD+): WJ16_31620.
- Crotonoyl-CoA <=> (S)-3-Hydroxybutanoyl-CoA. (S)-3-Hydroxybutanoyl-CoA <=> Crotonoyl-CoA + H2O (R03026, EC 4.2.1.17). Catalysed by enoyl-CoA hydratase: WJ16_02315.
- (S)-3-Hydroxybutanoyl-CoA <=> Acetoacetyl-CoA. (S)-3-Hydroxybutanoyl-CoA + NAD+ <=> Acetoacetyl-CoA + NADH + H+ (R01975, EC 1.1.1.35). Catalysed by 3-hydroxyacyl-CoA dehydrogenase: WJ16_09760, WJ16_13955, WJ16_14660, WJ16_20020.
- (S)-3-Hydroxybutanoyl-CoA <=> Acetoacetyl-CoA. (S)-3-Hydroxybutanoyl-CoA + NADP+ <=> Acetoacetyl-CoA + NADPH + H+ (R01976, EC 1.1.1.157). Catalysed by 3-hydroxybutyryl-CoA dehydrogenase: WJ16_17325, WJ16_22270, WJ16_27315.
- (R)-3-Hydroxybutanoyl-CoA <=> Acetoacetyl-CoA. (R)-3-Hydroxybutanoyl-CoA + NADP+ <=> Acetoacetyl-CoA + NADPH + H+ (R01977, EC 1.1.1.36). Catalysed by acetoacetyl-CoA reductase: WJ16_09170, WJ16_14115, WJ16_26190.
- (R)-3-Hydroxybutanoyl-CoA <=> Poly-beta-hydroxybutyrate. n (R)-3-Hydroxybutanoyl-CoA <=> Poly-beta-hydroxybutyrate + n CoA (R04254, EC 2.3.1.304). Catalysed by poly[(R)-3-hydroxyalkanoate] polymerase subunit PhaC: WJ16_09180, WJ16_26185.
- Poly-beta-hydroxybutyrate <=> (R)-3-((R)-3-Hydroxybutanoyloxy)butanoate. Poly-beta-hydroxybutyrate + H2O <=> Poly[(R)-3-hydroxybutanoate]x + (R)-3-((R)-3-Hydroxybutanoyloxy)butanoate (R05118, EC 3.1.1.75). Catalysed by poly(3-hydroxybutyrate) depolymerase: WJ16_12075, WJ16_22760.
- (R)-3-((R)-3-Hydroxybutanoyloxy)butanoate <=> (R)-3-Hydroxybutanoate. (R)-3-((R)-3-Hydroxybutanoyloxy)butanoate + H2O <=> 2 (R)-3-Hydroxybutanoate (R00048, EC 3.1.1.22). Catalysed by hydroxybutyrate-dimer hydrolase: WJ16_03840.
- Maleic acid <=> Fumarate (R01087, EC 5.2.1.1). Catalysed by maleate isomerase: WJ16_24250, WJ16_29700.
- Succinyl-CoA <=> Succinate. Succinyl-CoA + Acetate <=> Acetyl-CoA + Succinate (R10343, EC 2.8.3.18). Catalysed by succinyl-CoA:acetate CoA-transferase: WJ16_24735.
- meso-2,3-Butanediol <=> (S)-Acetoin. meso-2,3-Butanediol + NAD+ <=> (S)-Acetoin + NADH + H+ (R10504, EC 1.1.1.-). Catalysed by (R,R)-butanediol dehydrogenase / meso-butanediol dehydrogenase / diacetyl reductase: WJ16_20050, WJ16_27275.
- meso-2,3-Butanediol <=> (R)-Acetoin. meso-2,3-Butanediol + NAD+ <=> (R)-Acetoin + NADH + H+ (R10505, EC 1.1.1.-). Catalysed by meso-butanediol dehydrogenase / (S,S)-butanediol dehydrogenase / diacetyl reductase: WJ16_09430.

[Compounds on the reference map, across all species]
Pyruvate; Acetyl-CoA; L-Glutamate; 2-Oxoglutarate; Succinate; Succinyl-CoA; Fumarate; Methanol; Butanoyl-CoA; Acetoacetate; Acetone; Succinate semialdehyde; Butanoic acid; Acetoacetyl-CoA; 4-Aminobutanoate; (S)-3-Hydroxy-3-methylglutaryl-CoA; (R)-Malate; Diacetyl; (R)-Acetoin; Crotonoyl-CoA; 4-Hydroxybutanoic acid; (R)-3-Hydroxybutanoate; (S)-3-Hydroxybutanoyl-CoA; Maleic acid; Butanal; (S)-Acetoin; Propan-2-ol; Vinylacetyl-CoA; Glutaconyl-1-CoA; Butanoylphosphate; 2-Hydroxyglutarate; (R,R)-Butane-2,3-diol; (S,S)-Butane-2,3-diol; 2-Hydroxyglutaryl-CoA; (R)-3-Hydroxybutanoyl-CoA; (R)-3-((R)-3-Hydroxybutanoyloxy)butanoate; (S)-2-Acetolactate; 1-Butanol; Poly-beta-hydroxybutyrate; 3-Butynoate; 3-Butyn-1-al; 3-Butyn-1-ol; 4-Hydroxybutyryl-CoA; Methyl acetate; meso-2,3-Butanediol; Propane; Butane

[Related pathways]
- Glycolysis / Gluconeogenesis; Citrate cycle (TCA cycle); Alanine, aspartate and glutamate metabolism; Arginine and proline metabolism; Pyruvate metabolism; Vitamin B6 metabolism
